Organism: Oenanthe oenanthe. Proteins placed by automatic annotation (unreviewed entries).

Sub-pathway: GMP from XMP (L-Gln route)
Step 1 of 1: GMP synthase (glutamine-hydrolyzing) (EC 6.3.5.2). Genes: Gmps (OENOEN_R11463, A0A7L1E2T5)
  XMP + L-glutamine + ATP + H2O = GMP + L-glutamate + AMP + diphosphate + 2 H(+) [RHEA:11680]

Pathway: GMP biosynthesis (purine metabolism) in Oenanthe oenanthe.
